RNA processing > organelle machinery > post-transcriptional gene expression regulation > plastidial rRNA processing factor (SOT1)
Trifolium pratense, MapMan bin assignment (PLAZA 5.0)

Identifier: 16.11.5.8
Parent bin: RNA processing > organelle machinery > post-transcriptional gene expression regulation

Genes assigned to this bin (1):
- TPR.G28660
